Organism: Sulfobacillus acidophilus TPY, genome GCA_000219855.1 (Clostridia); 11 of 18 orthologous groups of one pathway present.

- Pgi, Glucose-6-phosphate isomerase (COG0166; EC 5.3.1.9): TPY_1051 (AEJ39241.1, 924 aa)
  alpha-D-glucose 6-phosphate = beta-D-fructose 6-phosphate
- PfkA, 6-phosphofructokinase, ATP- or PPi-dependent (COG0205; EC 2.7.1.11;EC 2.7.1.90): TPY_3645 (AEJ41797.1, 318 aa)
  beta-D-fructose 6-phosphate + ATP = beta-D-fructose 1,6-bisphosphate + ADP + H(+); beta-D-fructose 6-phosphate + diphosphate = beta-D-fructose 1,6-bisphosphate + phosphate + H(+)
- RbsK, 6-phosphofructokinase, ribokinase family (COG0524; EC 2.7.1.11): TPY_0794 (AEJ38989.1, 268 aa), TPY_0832 (AEJ39027.1, 304 aa), TPY_1172 (AEJ39362.1, 311 aa), TPY_1967 (AEJ40147.1, 305 aa), TPY_3644 (AEJ41796.1, 313 aa)
  beta-D-fructose 6-phosphate + ATP = beta-D-fructose 1,6-bisphosphate + ADP + H(+)
- Fba, Fructose bisphosphate aldolase, class II (COG0191; EC 4.1.2.13): TPY_0785 (AEJ38980.1, 288 aa), TPY_2019 (AEJ40199.1, 280 aa)
  beta-D-fructose 1,6-bisphosphate = D-glyceraldehyde 3-phosphate + dihydroxyacetone phosphate
- FbaB, Fructose bisphosphate aldolase, class IA (COG1830; EC 4.1.2.13): TPY_1071 (AEJ39261.1, 297 aa)
  beta-D-fructose 1,6-bisphosphate = D-glyceraldehyde 3-phosphate + dihydroxyacetone phosphate
- TpiA, Triosephosphate isomerase (COG0149; EC 5.3.1.1): TPY_1514 (AEJ39698.1, 261 aa)
  D-glyceraldehyde 3-phosphate = dihydroxyacetone phosphate
- GapA, Glyceraldehyde-3-phosphate dehydrogenase (COG0057; EC 1.2.1.12): TPY_0779 (AEJ38974.1, 336 aa), TPY_1512 (AEJ39696.1, 345 aa)
  D-glyceraldehyde 3-phosphate + phosphate + NAD(+) = (2R)-3-phospho-glyceroyl phosphate + NADH + H(+)
- Pgk, 3-phosphoglycerate kinase (COG0126; EC 2.7.2.3): TPY_1513 (AEJ39697.1, 401 aa)
  (2R)-3-phosphoglycerate + ATP = (2R)-3-phospho-glyceroyl phosphate + ADP
- GpmI, Phosphoglycerate mutase, BPG-independent (COG0696; EC 5.4.2.12): TPY_1515 (AEJ39699.1, 513 aa)
  (2R)-2-phosphoglycerate = (2R)-3-phosphoglycerate
- Eno, Enolase (COG0148; EC 4.2.1.11): TPY_1516 (AEJ39700.1, 423 aa)
  (2R)-2-phosphoglycerate = phosphoenolpyruvate + H2O
- PykF, Pyruvate kinase (COG0469; EC 2.7.1.40): TPY_3424 (AEJ41576.1, 565 aa)
  pyruvate + ATP = phosphoenolpyruvate + ADP + H(+)
Not found in this genome: Glk (COG0837), Hxk (COG5026), OxdD (COG2140), Pfk2 (COG4809), Fba1 (COG3588), GpmA (COG0588), ApgM (COG3635)

Pathway or system: Glycolysis.
